Calvin-Benson-Bassham cycle

Organism: Solanum lycopersicum
Source: LycoCyc Gramene table (computationally predicted pathway/genome database)

Reactions in order:
1. glycerone phosphate + D-glyceraldehyde 3-phosphate <=> β-D-fructofuranose 1,6-bisphosphate (EC 4.1.2.13; F16ALDOLASE-RXN)
   enzyme: fructose-bisphosphate aldolase, encoded by SGN-U580022, SGN-U578807, SGN-U592279, SGN-U591292, SGN-U578572, SGN-U568409, SGN-U591486, SGN-U590799, SGN-U592372, SGN-U569904, SGN-U591794, SGN-U591350, SGN-U581053, SGN-U592973, SGN-U581206, SGN-U591331, SGN-U593458, SGN-U580521, SGN-U592098, SGN-U578125, SGN-U590066, SGN-U590223, SGN-U592558, SGN-U580537, SGN-U585486, SGN-U593287, SGN-U590961
   follows step 9
2. β-D-fructofuranose 1,6-bisphosphate + H2O => β-D-fructofuranose 6-phosphate + phosphate (EC 3.1.3.11; F16BDEPHOS-RXN; location: periplasm (sensu Gram-negative Bacteria), cytosol)
   enzyme: fructose-bisphosphatase, encoded by SGN-U596017, SGN-U592447, SGN-U579019, SGN-U579273, SGN-U583766, SGN-U577391, SGN-U580089, SGN-U590356
   enzyme: Fructose-1,6-bisphosphatase, chloroplastic, encoded by SGN-U563133
3. β-D-fructofuranose 6-phosphate + D-glyceraldehyde 3-phosphate <=> D-erythrose 4-phosphate + D-xylulose 5-phosphate (EC 2.2.1.1; 2TRANSKETO-RXN)
   enzyme: transketolase, encoded by SGN-U599626, SGN-U577930, SGN-U577918, SGN-U591690, SGN-U578988
   enzyme: transketolase||transketolase, encoded by SGN-U566979, SGN-U595054, SGN-U566980
4. D-xylulose 5-phosphate <=> D-ribulose 5-phosphate (EC 5.1.3.1; RIBULP3EPIM-RXN)
   enzyme: ribulose-phosphate 3-epimerase, encoded by SGN-U574463, SGN-U596180, SGN-U574464, SGN-U580678
   follows step 12
5. D-ribulose 5-phosphate + ATP => H+ + D-ribulose-1,5-bisphosphate + ADP (EC 2.7.1.19; PHOSPHORIBULOKINASE-RXN)
   no enzyme is linked to this step in the database
   follows step 13
6. D-ribulose-1,5-bisphosphate + CO2 + H2O => 2 3-phospho-D-glycerate + 2 H+ (EC 4.1.1.39; RIBULOSE-BISPHOSPHATE-CARBOXYLASE-RXN)
   enzyme: RUBISCO, encoded by SGN-U578342, SGN-U578246, SGN-U577700, SGN-U581460, SGN-U577358, SGN-U592549, SGN-U592642, SGN-U577310, SGN-U591922, SGN-U592056, SGN-U593051, SGN-U590691, SGN-U593165, SGN-U579638, SGN-U591034, SGN-U578341, SGN-U599404, SGN-U580363, SGN-U579680, SGN-U578438, SGN-U580902, SGN-U580983, SGN-U590714, SGN-U581232, SGN-U578619, SGN-U590702, SGN-U593052, SGN-U593178, SGN-U580386, SGN-U593125, SGN-U590251, SGN-U590395, SGN-U577820, SGN-U593207, SGN-U580941, SGN-U593216, SGN-U572962, SGN-U580869, SGN-U593071, SGN-U592805, SGN-U592591, SGN-U580994, SGN-U580970, SGN-U579604, SGN-U601325, SGN-U579094, SGN-U578689, SGN-U580499, SGN-U590750, SGN-U580797, SGN-U591949, SGN-U577731
   enzyme: Ribulose bisphosphate carboxylase small chain 2A, chloroplastic, encoded by SGN-U581030
   enzyme: Ribulose bisphosphate carboxylase large chain, encoded by SGN-U565452, SGN-U564876
   enzyme: Ribulose bisphosphate carboxylase small chain 1, chloroplastic, encoded by SGN-U578258
   enzyme: Ribulose bisphosphate carboxylase small chain 3B, chloroplastic, encoded by SGN-U579485
7. 3-phospho-D-glycerate + ATP <=> 3-phospho-D-glyceroyl phosphate + ADP (EC 2.7.2.3; PHOSGLYPHOS-RXN)
   enzyme: phosphoglycerate kinase, encoded by SGN-U580583, SGN-U593050, SGN-U590205, SGN-U592901, SGN-U592520, SGN-U592330, SGN-U578082, SGN-U579045, SGN-U591414, SGN-U590498
8. 3-phospho-D-glyceroyl phosphate + NADPH + H+ => D-glyceraldehyde 3-phosphate + phosphate + NADP+ (EC 1.2.1.13; 1.2.1.13-RXN)
   no enzyme is linked to this step in the database
9. D-glyceraldehyde 3-phosphate <=> glycerone phosphate (EC 5.3.1.1; TRIOSEPISOMERIZATION-RXN)
   enzyme: triose-phosphate isomerase, encoded by SGN-U578691, SGN-U579400, SGN-U578914, SGN-U580031, SGN-U581594, SGN-U590384, SGN-U592735, SGN-U590528, SGN-U579262
10. D-sedoheptulose 1,7-bisphosphate <=> glycerone phosphate + D-erythrose 4-phosphate (EC 4.1.2.13; SEDOBISALDOL-RXN)
   no enzyme is linked to this step in the database
11. H2O + D-sedoheptulose 1,7-bisphosphate => D-sedoheptulose 7-phosphate + phosphate (EC 3.1.3.37; SEDOHEPTULOSE-BISPHOSPHATASE-RXN)
   enzyme: sedoheptulose-bisphosphatase, encoded by SGN-U574431
12. D-sedoheptulose 7-phosphate + D-glyceraldehyde 3-phosphate <=> D-ribose 5-phosphate + D-xylulose 5-phosphate (EC 2.2.1.1; 1TRANSKETO-RXN)
   enzyme: transketolase, encoded by SGN-U599626, SGN-U577930, SGN-U577918, SGN-U591690, SGN-U578988
   enzyme: transketolase||transketolase, encoded by SGN-U566979, SGN-U595054, SGN-U566980
13. D-ribose 5-phosphate <=> D-ribulose 5-phosphate (EC 5.3.1.6; RIB5PISOM-RXN)
   enzyme: ribose-5-phosphate isomerase, encoded by SGN-U570785, SGN-U577040, SGN-U594050, SGN-U564489, SGN-U570787

Genes (130): SGN-U580022, SGN-U578807, SGN-U592279, SGN-U591292, SGN-U578572, SGN-U568409, SGN-U591486, SGN-U590799, SGN-U592372, SGN-U569904, SGN-U591794, SGN-U591350, SGN-U581053, SGN-U592973, SGN-U581206, SGN-U591331, SGN-U593458, SGN-U580521, SGN-U592098, SGN-U578125, SGN-U590066, SGN-U590223, SGN-U592558, SGN-U580537, SGN-U585486, SGN-U593287, SGN-U590961, SGN-U596017, SGN-U563133, SGN-U592447, SGN-U579019, SGN-U579273, SGN-U583766, SGN-U577391, SGN-U580089, SGN-U590356, SGN-U599626, SGN-U566979, SGN-U577930, SGN-U595054, SGN-U566980, SGN-U577918, SGN-U591690, SGN-U578988, SGN-U574463, SGN-U596180, SGN-U574464, SGN-U580678, SGN-U578342, SGN-U578246, SGN-U577700, SGN-U581030, SGN-U581460, SGN-U577358, SGN-U592549, SGN-U592642, SGN-U577310, SGN-U565452, SGN-U591922, SGN-U592056, SGN-U593051, SGN-U590691, SGN-U593165, SGN-U579638, SGN-U591034, SGN-U578341, SGN-U599404, SGN-U580363, SGN-U579680, SGN-U578438, SGN-U580902, SGN-U580983, SGN-U590714, SGN-U581232, SGN-U578619, SGN-U590702, SGN-U593052, SGN-U593178, SGN-U580386, SGN-U593125, SGN-U590251, SGN-U590395, SGN-U564876, SGN-U577820, SGN-U593207, SGN-U580941, SGN-U593216, SGN-U572962, SGN-U580869, SGN-U593071, SGN-U592805, SGN-U578258, SGN-U592591, SGN-U580994, SGN-U580970, SGN-U579604, SGN-U601325, SGN-U579094, SGN-U579485, SGN-U578689, SGN-U580499, SGN-U590750, SGN-U580797, SGN-U591949, SGN-U577731, SGN-U580583, SGN-U593050, SGN-U590205, SGN-U592901, SGN-U592520, SGN-U592330, SGN-U578082, SGN-U579045, SGN-U591414, SGN-U590498, SGN-U578691, SGN-U579400, SGN-U578914, SGN-U580031, SGN-U581594, SGN-U590384, SGN-U592735, SGN-U590528, SGN-U579262, SGN-U574431, SGN-U570785, SGN-U577040, SGN-U594050, SGN-U564489, SGN-U570787

Identifier: CALVIN-PWY
Synonyms: photosynthetic dark reactions; photosynthetic CO2 fixation; reductive pentose phosphate pathway; Calvin cycle; photosynthesis - dark reaction; carbon fixation; Calvin-Benson cycle
Pathway class: Autotrophic CO2 Fixation; Sugar Biosynthesis
Evidence in the reference record: computational

Summary (from the reference record of this pathway):
General Information: Rubisco (ribulose bisphosphate carboxylase/oxygenase) is a bifunctional enzyme that catalyzes both the carboxylation and oxygenation of D-ribulose-1,5-bisphosphate (RuBP). The carboxylation process is generally known as CO2 fixation (this pathway) whereas the oxygenation process is known as photorespiration (photorespiration). This pathway is the only pathway in plants that can catalyze the net fixation of CO2. Indeed, globally through the action of the metabolic process, three molecules CO2 are combined along with one Pi into a three-carbon sugar phosphate (D-glyceraldehyde 3-phosphate and glycerone phosphate, which interconvert and are also known as triose-P). This cycle occurs in the stroma of the chloroplasts. It is composed of 13 reactions catalyzed by 11 enzymes. The pathway has three distinct phases: (i) one of the major steps of the pathway is the carboxylation of RuBP by Rubisco into two molecules of 3-phospho-D-glycerate; (ii) the reduction of 3-phospho-D-glycerate into triose-P; and (iii) the regeneration of the primary acceptor RuBP. As a result, it takes three turns of the cycle to generate one net molecule of triose-P. This triose-P can have several fates: it can be used (i) to generate more RuBP (five turns of the cycle will generate an additional RuBP molecule if triose-P is reinvested); (ii) to produce starch in the chloroplast (see starch biosynthesis); (iii) to produce sucrose (see PWYQT-4428); or (iv) to be converted into 3-phospho-D-glycerate, thereby generating ATP and reductant [NAD(P)H] (Note: the latter two conversions occur in the cytosol and require triose-P to be exported from the chloroplast via the phosphate translocator in exchange from Pi from the cytosol). The Calvin cycle has many regulatory points of control, some of which are reviewed in. Three factors will be noted here that determine the rate of cycling of the pathway: (i) the rate of utilization of triose-P for the synthesis of carbohydrates and other compounds, (ii) light by way of the electron transport at the level of the redox regulation by the thioredoxin system, the modulation of enzymatic activity by NADPH and ATP, and changes in stromal pH and Mg2+; and (iii) the regulation of Rubisco by CO2 (of which the regulation by CPDQT-10 is an element; see CA1P biosynthesis).
